EMBL GEMs Bradyrhizobium lablabi GAS522: Oxidative Phosphorylation
Organism: Bradyrhizobium lablabi GAS522
25 reactions and 38 genes.
The model file names no subsystems; reactions are grouped by the subsystem or pathway that their identifiers have in BiGG, VMH, KEGG or MetaCyc, so a group may be only a fragment of its pathway.

reaction | equation | compartment | EC | gene rule | PMID
CYTBDpp: Cytochrome oxidase bd (ubiquinol-8: 2 protons) (periplasm) | 2 H+ [cytosol] + 0.5 O2 [cytosol] + Ubiquinol-8 [cytosol] => H2O [cytosol] + Ubiquinone-8 [cytosol] + 2 H+ [periplasm] | several | - | WP_074822329.1 and WP_074822332.1 | -
CYTBO3: Cytochrome oxidase bo3 (ubiquinol-8: 2.5 protons) | 2.5 H+ [cytosol] + 0.5 O2 [cytosol] + Ubiquinol-8 [cytosol] => H2O [cytosol] + Ubiquinone-8 [cytosol] + 2.5 H+ [extracellular space] | several | - | WP_074824528.1 and WP_074824531.1 and WP_074824538.1 and WP_079586416.1 | -
CYTBO3_4pp: Cytochrome oxidase bo3 (ubiquinol-8: 4 protons) (periplasm) | 4 H+ [cytosol] + 0.5 O2 [cytosol] + Ubiquinol-8 [cytosol] => H2O [cytosol] + Ubiquinone-8 [cytosol] + 4 H+ [periplasm] | several | - | WP_074824528.1 and WP_074824531.1 and WP_074824538.1 and WP_079586416.1 | -
G3PD5: Glycerol-3-phosphate dehydrogenase (ubiquinone-8) | Glycerol 3-phosphate + Ubiquinone-8 => Dihydroxyacetone phosphate + Ubiquinol-8 | cytosol | - | WP_074825189.1 | -
GLCDe: Glucose dehydrogenase (ubiquinone-8 as acceptor) | Ubiquinone-8 [cytosol] + D-Glucose [extracellular space] + H2O [extracellular space] => Ubiquinol-8 [cytosol] + D-Gluconate [extracellular space] + H+ [extracellular space] | several | - | WP_074815576.1 | -
GLCDpp: Glucose dehydrogenase (ubiquinone-8 as acceptor) (periplasm) | Ubiquinone-8 [cytosol] + D-Glucose [periplasm] + H2O [periplasm] => Ubiquinol-8 [cytosol] + D-Gluconate [periplasm] + H+ [periplasm] | several | - | WP_074815576.1 | -
L_LACD2: L-Lactate dehydrogenase (ubiquinone) | L-Lactate + Ubiquinone-8 => Pyruvate + Ubiquinol-8 | cytosol | 1.1.2.3 | WP_074824075.1 or WP_074831629.1 | -
POX: Pyruvate oxidase | H2O + Pyruvate + Ubiquinone-8 => Acetate + CO2 + Ubiquinol-8 | cytosol | - | WP_074830841.1 | -
L_LACD3: L-Lactate dehydrogenase (menaquinone) | L-Lactate + Menaquinone 8 => Menaquinol 8 + Pyruvate | cytosol | 1.1.2.3 | WP_074824075.1 or WP_074831629.1 | -
NADH10: NADH dehydrogenase (menaquinone-8 & 0 protons) | H+ + Menaquinone 8 + NADH => Menaquinol 8 + NAD+ | cytosol | - | WP_074823655.1 | -
NADH5: NADH dehydrogenase (ubiquinone-8 ) | H+ + NADH + Ubiquinone-8 => NAD+ + Ubiquinol-8 | cytosol | - | WP_074822396.1 | -
NADPHQR2: NADPH Quinone Reductase (Ubiquinone-8) | H+ + NADPH + Ubiquinone-8 => NADP+ + Ubiquinol-8 | cytosol | - | WP_074823518.1 or WP_074824403.1 or WP_074824714.1 | -
NADPHQR3: NADPH Quinone Reductase (Menaquinone-8) | H+ + Menaquinone 8 + NADPH => Menaquinol 8 + NADP+ | cytosol | - | WP_074823655.1 or WP_074824714.1 | -
NADTRHD: NAD transhydrogenase | NAD+ + NADPH => NADH + NADP+ | cytosol | 1.6.1.3 | WP_074820283.1 or (WP_074819402.1 and WP_074819404.1) | -
NTRIR2x: Nitrite Reductase (NADH) | 5 H+ + 3 NADH + Nitrite => 2 H2O + 3 NAD+ + Ammonium | cytosol | 1.7.1.4 | WP_074821780.1 and WP_074826194.1 | -
QRr | H+ + NADPH + Ubiquinone => NADP+ + Ubiquinol | cytosol | - | WP_074819575.1 | -
THD2: NAD(P) transhydrogenase | NADH [cytosol] + NADP+ [cytosol] + 2 H+ [extracellular space] => 2 H+ [cytosol] + NAD+ [cytosol] + NADPH [cytosol] | several | 1.6.1.1 | WP_074819402.1 and WP_074819404.1 | -
THD2pp: NAD(P) transhydrogenase (periplasm) | NADH [cytosol] + NADP+ [cytosol] + 2 H+ [periplasm] => 2 H+ [cytosol] + NAD+ [cytosol] + NADPH [cytosol] | several | 1.6.1.1 | WP_074819402.1 and WP_074819404.1 | -
TRDR: Thioredoxin reductase (NADPH) | H+ + NADPH + Oxidized thioredoxin => NADP+ + Reduced thioredoxin | cytosol | 1.8.1.9 | WP_074815891.1 or WP_074819306.1 or WP_074822866.1 or WP_074823131.1 or WP_074827692.1 or WP_079586844.1 or (WP_027538091.1 and WP_074819306.1) or (WP_074819306.1 and WP_074821241.1) or (WP_074819306.1 and WP_074827767.1) | -
CRNCBCT: Crotonobetainyl-CoA: carnitine CoA transferase | L-Carnitine + Crotonobetainyl-CoA <=> L-Carnitinyl-CoA + Crotonobetaine | cytosol | 2.8.3.21 | WP_074817006.1 or WP_074827294.1 | -
CRNCDH: Carnityl-CoA dehydratse | L-Carnitinyl-CoA <=> Crotonobetainyl-CoA + H2O | cytosol | 4.2.1.149 | WP_074826636.1 | -
CYO1a | 2 H+ [cytosol] + 2 Ferricytochrome c [cytosol] + Ubiquinol [cytosol] => 2 H+ [extracellular space] + 2 Ferrocytochrome c C42H53FeN8O6S2 [cytosol] + Ubiquinone [cytosol] | several | - | - | -
CYO1b | 0.5 O2 + 2 Ferrocytochrome c C42H53FeN8O6S2 => H2O + 2 Ferricytochrome c | cytosol | - | WP_074822754.1 and WP_074822755.1 and WP_074822762.1 and WP_074822765.1 | -
DMSOR2e: Dimethyl sulfoxide reductase (Demethylmenaquinol 8) | 2-Demethylmenaquinol 8 [cytosol] + Dimethyl sulfoxide [extracellular space] => 2-Demethylmenaquinone 8 [cytosol] + Dimethyl sulfide [extracellular space] + H2O [extracellular space] | several | - | - | -
NADPHQR4: NADPH Quinone Reductase (2-Demethylmenaquinone-8) | 2-Demethylmenaquinone 8 + H+ + NADPH => 2-Demethylmenaquinol 8 + NADP+ | cytosol | - | WP_074824714.1 | -